One subsystem of AGORA2 Turicibacter sanguinis ERR2230131, a genome-scale metabolic model of Turicibacter sanguinis ERR2230131, version 2.01: 13 reactions and 13 genes.

reaction | equation | compartment | EC | gene rule | PMID
Deoxyribokinase | ATP + 2-deoxy-D-ribose → 2-deoxy-D-ribose 5-phosphate(2-) + ADP + H+ | cytosol | 2.7.1.15 | ERR2230131.contigs.RAST.CDS.1926 or ERR2230131.contigs.RAST.CDS.56 | -
2-Deoxy-D-ribose-5-phosphate acetaldehyde-lyase | 2-deoxy-D-ribose 5-phosphate(2-) ⇌ Acetaldehyde + Glyceraldehyde 3-phosphate | cytosol | 4.1.2.4 | ERR2230131.contigs.RAST.CDS.1846 | -
2-dehydro-3-deoxy-D-gluconate-6-phosphate | 2-Dehydro-3-deoxy-D-gluconate 6-phosphate ⇌ Glyceraldehyde 3-phosphate + Pyruvate | cytosol | 4.1.2.14 | ERR2230131.contigs.RAST.CDS.623 and ERR2230131.contigs.RAST.CDS.623 | -
Transketolase | alpha-D-Ribose 5-phosphate + D-xylulose 5-phosphate(2-) ⇌ Glyceraldehyde 3-phosphate + Sedoheptulose 7-phosphate | cytosol | 2.2.1.1 | ERR2230131.contigs.RAST.CDS.525 | -
Transketolase | D-Erythrose 4-phosphate + D-xylulose 5-phosphate(2-) ⇌ D-Fructose 6-phosphate + Glyceraldehyde 3-phosphate | cytosol | 2.2.1.1 | ERR2230131.contigs.RAST.CDS.525 | -
ATPSedoheptulose 7-phosphate 1-phosphotransferase | ATP + Sedoheptulose 7-phosphate → ADP + H+ + Sedoheptulose 1,7-bisphosphate | cytosol | 2.7.1.11 | ERR2230131.contigs.RAST.CDS.2309 | -
Sedoheptulose 1,7-bisphosphate D-glyceraldehyde-3-phosphate-lyase | Sedoheptulose 1,7-bisphosphate ⇌ Dihydroxyacetone phosphate + D-Erythrose 4-phosphate | cytosol | 4.1.2.13 | ERR2230131.contigs.RAST.CDS.1934 | -
2-Deoxy-D-Ribose 1-Phosphate 1, 5-Phosphomutase Ec:5.4.2.7 | 2-Deoxy-D-ribose 1-phosphate ⇌ 2-deoxy-D-ribose 5-phosphate(2-) | cytosol | 5.4.2.7 | ERR2230131.contigs.RAST.CDS.2728 | -
Phosphopentomutase | alpha-D-Ribose 1-phosphate ⇌ alpha-D-Ribose 5-phosphate | cytosol | 5.4.2.-, 5.4.2.2, 5.4.2.7 | ERR2230131.contigs.RAST.CDS.2728 | -
Phosphoribosylpyrophosphate Synthetase | ATP + alpha-D-Ribose 5-phosphate ⇌ AMP + H+ + 5-Phospho-alpha-D-ribose 1-diphosphate | cytosol | 2.7.6.1 | ERR2230131.contigs.RAST.CDS.2567 | -
Ribose-5-Phosphate Isomerase | alpha-D-Ribose 5-phosphate ⇌ D-ribulose 5-phosphate(2-) | cytosol | 5.3.1.6 | ERR2230131.contigs.RAST.CDS.1042 or (ERR2230131.contigs.RAST.CDS.931 or ERR2230131.contigs.RAST.CDS.706) | -
Ribulose 5-Phosphate 3-Epimerase | D-ribulose 5-phosphate(2-) ⇌ D-xylulose 5-phosphate(2-) | cytosol | 5.1.3.1 | ERR2230131.contigs.RAST.CDS.1777 | -
Ribokinase | ATP + D-ribose → ADP + H+ + alpha-D-Ribose 5-phosphate | cytosol | 2.7.1.15 | ERR2230131.contigs.RAST.CDS.1926 or ERR2230131.contigs.RAST.CDS.56 | -

Genes: ERR2230131.contigs.RAST.CDS.1926, ERR2230131.contigs.RAST.CDS.56, ERR2230131.contigs.RAST.CDS.1846, ERR2230131.contigs.RAST.CDS.623, ERR2230131.contigs.RAST.CDS.1934, ERR2230131.contigs.RAST.CDS.2309, ERR2230131.contigs.RAST.CDS.2728, ERR2230131.contigs.RAST.CDS.2567, ERR2230131.contigs.RAST.CDS.1777, ERR2230131.contigs.RAST.CDS.1042, ERR2230131.contigs.RAST.CDS.931, ERR2230131.contigs.RAST.CDS.706, ERR2230131.contigs.RAST.CDS.525

Subsystem: Pentose phosphate pathway